Pathway: Quorum sensing - Secundilactobacillus malefermentans
KEGG pathway lmae02024
Organism: Secundilactobacillus malefermentans (Prokaryotes > Bacteria > Bacilli > Secundilactobacillus)
Projected from a reference pathway through KEGG orthologs, so not all of it need apply to this organism.
Only part of this genome's gene assignments is listed here.
Class: Cellular Processes > Cellular community - prokaryotes

## Interactions and regulation (reference wiring, genes placed by orthology)
- Key: -> activation, -| inhibition, => induced expression, =| repressed expression, --- binding, -+- dissociation, ..> indirect effect, -/- lost interaction, ... state change.
- Oxygen -> FGL90_04185 [ciaH]
- FGL90_03360 [luxS] is linked to R-THMF (relation type not given)

## Genes
- FGL90_01940: DUF2090 domain-containing protein [K01635; EC 4.1.2.40]
- FGL90_03315: anthranilate synthase component I family protein [K01657; EC 4.1.3.27]
- FGL90_03310: aminodeoxychorismate\/anthranilate synthase component II [K01658; EC 4.1.3.27]
- secA (FGL90_07540): preprotein translocase subunit SecA [K03070; EC 7.4.2.8]
- secE (FGL90_07315): preprotein translocase subunit SecE [K03073]
- secG (FGL90_07665): preprotein translocase subunit SecG [K03075]
- secY (FGL90_01715): preprotein translocase subunit SecY [K03076]
- FGL90_09715: signal recognition particle protein [K03106; EC 3.6.5.4]
- ftsY (FGL90_09725): fused signal recognition particle receptor [K03110]
- yajC (FGL90_08445): preprotein translocase subunit YajC [K03210]
- FGL90_03360: S-ribosylhomocysteine lyase [K07173; EC 4.4.1.21]
- FGL90_02295: DMT family transporter [K09936]
- FGL90_02400: ABC transporter ATP-binding protein [K10823]
- FGL90_04185: HAMP domain-containing histidine kinase [K14982; EC 2.7.13.3]
- FGL90_00435: peptide ABC transporter substrate-binding protein [K15580]
- FGL90_00875: peptide ABC transporter substrate-binding protein [K15580]
- FGL90_02420: peptide ABC transporter substrate-binding protein [K15580]
- FGL90_02425: peptide ABC transporter substrate-binding protein [K15580]
- FGL90_02475: peptide ABC transporter substrate-binding protein [K15580]
- FGL90_03060: peptide ABC transporter substrate-binding protein [K15580]
- FGL90_03085: peptide ABC transporter substrate-binding protein [K15580]
- FGL90_04120: peptide ABC transporter substrate-binding protein [K15580]
- FGL90_04630: peptide ABC transporter substrate-binding protein [K15580]
- FGL90_04970: peptide ABC transporter substrate-binding protein [K15580]
- FGL90_05325: peptide ABC transporter substrate-binding protein [K15580]
- FGL90_05330: peptide ABC transporter substrate-binding protein [K15580]
- FGL90_05625: peptide ABC transporter substrate-binding protein [K15580]
- FGL90_05995: peptide ABC transporter substrate-binding protein [K15580]
- FGL90_06455: peptide ABC transporter substrate-binding protein [K15580]
- FGL90_06610: peptide ABC transporter substrate-binding protein [K15580]
- FGL90_02415: ABC transporter permease [K15581]
- FGL90_02410: ABC transporter permease [K15582]
- FGL90_02405: ABC transporter ATP-binding protein [K15583]
